One subsystem of AGORA2 Blautia wexlerae ERR1022377, a genome-scale metabolic model of Blautia wexlerae ERR1022377, version 2.01: 13 reactions and 17 genes.

1. D-Fructose 1-Phosphate D-Glyceraldehyde-3-Phosphate-Lyase, EC 4.1.2.13
   D-Fructose 1-phosphate ⇌ Dihydroxyacetone phosphate + D-Glyceraldehyde  (cytosol)
   Genes: ERR1022377.contigs.RAST.CDS.555

2. Rhamnulose-1-phosphate aldolase, EC 4.1.2.19
   L-Rhamnulose 1-phosphate ⇌ Dihydroxyacetone phosphate + (S)-lactaldehyde  (cytosol)
   Genes: ERR1022377.contigs.RAST.CDS.2675

3. L-fucose isomerase, EC 5.3.1.25
   L-fucose ⇌ L-fuculose  (cytosol)
   Genes: ERR1022377.contigs.RAST.CDS.3193

4. Hexokinase (D-Mannose:ATP), EC 2.7.1.1, 2.7.1.7
   ATP + D-Mannose → ADP + H+ + D-Mannose 6-phosphate  (cytosol)

5. Mannose-6-Phosphate Isomerase, EC 5.3.1.8
   D-Mannose 6-phosphate ⇌ D-Fructose 6-phosphate  (cytosol)
   Genes: ERR1022377.contigs.RAST.CDS.1994 or ERR1022377.contigs.RAST.CDS.461

6. Phosphomannomutase, EC 5.4.2.8
   D-Mannose 1-phosphate ⇌ D-Mannose 6-phosphate  (cytosol)
   Genes: ERR1022377.contigs.RAST.CDS.2650 or ERR1022377.contigs.RAST.CDS.460

7. Mannose-1-Phosphate Guanylyltransferase (GDP), EC 2.7.7.22
   GDP + H+ + D-Mannose 1-phosphate → GDP-alpha-D-mannose(2-) + phosphate  (cytosol)
   Genes: ERR1022377.contigs.RAST.CDS.1995 or ERR1022377.contigs.RAST.CDS.462

8. GDP-D-Mannose Dehydratase, EC 4.2.1.47
   GDP-alpha-D-mannose(2-) → GDP-4-dehydro-6-deoxy-alpha-D-mannose(2-) + H2O  (cytosol)
   Genes: ERR1022377.contigs.RAST.CDS.464

9. GDP-L-Fucose Synthase, EC 1.1.1.271
   GDP-4-dehydro-6-deoxy-alpha-D-mannose(2-) + H+ + NADPH → GDP-L-fucose(2-) + NADP+  (cytosol)
   Genes: ERR1022377.contigs.RAST.CDS.463

10. Alpha-galactosidase (EC 3.2.1.22)
   H2O + mannotriose (beta-1,4) ⇌ D-Galactose + Melibiose  (cytosol)
   Genes: ERR1022377.contigs.RAST.CDS.2039 or ERR1022377.contigs.RAST.CDS.2036

11. rhamnulokinase, EC 2.7.1.5
   ATP + L-Rhamnulose → ADP + H+ + L-Rhamnulose 1-phosphate  (cytosol)
   Genes: ERR1022377.contigs.RAST.CDS.3183

12. D-Sorbitol Dehydrogenase (D-Fructose Producing), EC 1.1.1.14, 1.1.1.15
   NAD+ + D-glucitol → D-Fructose + H+ + NADH  (cytosol)
   Genes: ERR1022377.contigs.RAST.CDS.1073

13. Hexokinase (D-Fructose:ATP), EC 2.7.1.1, 2.7.1.4
   ATP + D-Fructose → ADP + D-Fructose 6-phosphate + H+  (cytosol)
   Genes: ERR1022377.contigs.RAST.CDS.306 or ERR1022377.contigs.RAST.CDS.2922

Subsystem: Fructose and mannose metabolism